Organism: Populus alba x Populus glandulosa

Receptors in cell-cell communication lists:
Pag.B01G000853.1.v3.1: listed by PlantPhoneDB; from orthologs
Pag.B01G000853.2.v3.1: listed by PlantPhoneDB; from orthologs
Pag.B01G000853.5.v3.1: listed by PlantPhoneDB; from orthologs
Pag.B01G000853.6.v3.1: listed by PlantPhoneDB; from orthologs
Pag.B01G000853.7.v3.1: listed by PlantPhoneDB; from orthologs
Pag.B01G000856.1.v3.1: listed by PlantPhoneDB; from orthologs
Pag.B01G000856.2.v3.1: listed by PlantPhoneDB; from orthologs
Pag.B01G000856.5.v3.1: listed by PlantPhoneDB; from orthologs
Pag.B01G000856.6.v3.1: listed by PlantPhoneDB; from orthologs
Pag.B01G000856.8.v3.1: listed by PlantPhoneDB; from orthologs

Ligand: Pag.B09G001645.1.v3.1